Phosphatidylglycerol biosynthesis in Caldicellulosiruptor acetigenus I77R1B

Class: Phospholipid metabolism. Proteins placed by automatic annotation (unreviewed entries).

Sub-pathway: phosphatidylglycerol from CDP-diacylglycerol
Step 1 of 2: CDP-diacylglycerol--glycerol-3-phosphate 1-phosphatidyltransferase (EC 2.7.8.5). Genes: Calkr_0970 (E4S530), Calkr_1444 (E4S8U9)
  a CDP-1,2-diacyl-sn-glycerol + sn-glycerol 3-phosphate = a 1,2-diacyl-sn-glycero-3-phospho-(1'-sn-glycero-3'-phosphate) + CMP + H(+) [RHEA:12593]
